IMP biosynthesis via de novo pathway in Chryseobacterium arachidis

Class: Purine metabolism. Proteins placed by automatic annotation (unreviewed entries).

Sub-pathway: IMP from 5-formamido-1-(5-phospho-D-ribosyl)imidazole-4-carboxamide
Step 1 of 1: IMP cyclohydrolase (EC 3.5.4.10); phosphoribosylaminoimidazolecarboxamide formyltransferase (EC 2.1.2.3). Genes: purH (SAMN05443633_101585, A0A1M4US17)
  IMP + H2O = 5-formamido-1-(5-phospho-D-ribosyl)imidazole-4-carboxamide [RHEA:18445]
  (6R)-10-formyltetrahydrofolate + 5-amino-1-(5-phospho-beta-D-ribosyl)imidazole-4-carboxamide = 5-formamido-1-(5-phospho-D-ribosyl)imidazole-4-carboxamide + (6S)-5,6,7,8-tetrahydrofolate [RHEA:22192]

Sub-pathway: N(1)-(5-phospho-D-ribosyl)glycinamide from 5-phospho-alpha-D-ribose 1-diphosphate
Step 1 of 2: amidophosphoribosyltransferase (EC 2.4.2.14). Genes: purF (SAMN05443633_10480, A0A1M5B8P9)
  5-phospho-beta-D-ribosylamine + L-glutamate + diphosphate = 5-phospho-alpha-D-ribose 1-diphosphate + L-glutamine + H2O [RHEA:14905]
Step 2 of 2: phosphoribosylamine--glycine ligase (EC 6.3.4.13). Genes: purD (SAMN05443633_101586, A0A1M4USH1)
  5-phospho-beta-D-ribosylamine + glycine + ATP = N(1)-(5-phospho-beta-D-ribosyl)glycinamide + ADP + phosphate + H(+) [RHEA:17453]

Sub-pathway: N(2)-formyl-N(1)-(5-phospho-D-ribosyl)glycinamide from N(1)-(5-phospho-D-ribosyl)glycinamide (10-formyl THF route)
Step 1 of 1: phosphoribosylglycinamide formyltransferase 1 (EC 2.1.2.2). Genes: purN (SAMN05443633_101584, A0A1M4URZ1)
  N(1)-(5-phospho-beta-D-ribosyl)glycinamide + (6R)-10-formyltetrahydrofolate = N(2)-formyl-N(1)-(5-phospho-beta-D-ribosyl)glycinamide + (6S)-5,6,7,8-tetrahydrofolate + H(+) [RHEA:15053]

Sub-pathway: 5-amino-1-(5-phospho-D-ribosyl)imidazole from N(2)-formyl-N(1)-(5-phospho-D-ribosyl)glycinamide
Step 2 of 2: phosphoribosylformylglycinamidine cyclo-ligase (EC 6.3.3.1). Genes: purM (SAMN05443633_101582, A0A1M4URR2)
  2-formamido-N(1)-(5-O-phospho-beta-D-ribosyl)acetamidine + ATP = 5-amino-1-(5-phospho-beta-D-ribosyl)imidazole + ADP + phosphate + H(+) [RHEA:23032]

Sub-pathway: 5-amino-1-(5-phospho-D-ribosyl)imidazole-4-carboxylate from 5-amino-1-(5-phospho-D-ribosyl)imidazole (N5-CAIR route)
Step 1 of 2: 5-(carboxyamino)imidazole ribonucleotide synthase (EC 6.3.4.18). Genes: purK (SAMN05443633_101229, A0A1M4TG82)
  5-amino-1-(5-phospho-beta-D-ribosyl)imidazole + hydrogencarbonate + ATP = 5-carboxyamino-1-(5-phospho-D-ribosyl)imidazole + ADP + phosphate + 2 H(+) [RHEA:19317]
Step 2 of 2: 5-(carboxyamino)imidazole ribonucleotide mutase (EC 5.4.99.18). Genes: purE (SAMN05443633_101231, A0A1M4TG72)
  5-carboxyamino-1-(5-phospho-D-ribosyl)imidazole + H(+) = 5-amino-1-(5-phospho-D-ribosyl)imidazole-4-carboxylate [RHEA:13193]

Sub-pathway: 5-amino-1-(5-phospho-D-ribosyl)imidazole-4-carboxamide from 5-amino-1-(5-phospho-D-ribosyl)imidazole-4-carboxylate
Step 1 of 2: phosphoribosylaminoimidazolesuccinocarboxamide synthase (EC 6.3.2.6). Genes: purC (SAMN05443633_10481, A0A1M5B976)
  5-amino-1-(5-phospho-D-ribosyl)imidazole-4-carboxylate + L-aspartate + ATP = (2S)-2-[5-amino-1-(5-phospho-beta-D-ribosyl)imidazole-4-carboxamido]succinate + ADP + phosphate + 2 H(+) [RHEA:22628]
Step 2 of 2: adenylosuccinate lyase (EC 4.3.2.2). Genes: SAMN05443633_110134 (A0A1M5HA73)
  N(6)-(1,2-dicarboxyethyl)-AMP = fumarate + AMP [RHEA:16853]
  (2S)-2-[5-amino-1-(5-phospho-beta-D-ribosyl)imidazole-4-carboxamido]succinate = 5-amino-1-(5-phospho-beta-D-ribosyl)imidazole-4-carboxamide + fumarate [RHEA:23920]
